GDP-L-fucose biosynthesis via de novo pathway in Leptospira fluminis

Class: Nucleotide-sugar biosynthesis. Proteins placed by automatic annotation (unreviewed entries).

Sub-pathway: GDP-L-fucose from GDP-alpha-D-mannose
Step 2 of 2: GDP-L-fucose synthase (EC 1.1.1.271). Genes: fcl (EHO61_12570, A0A4R9GNU8)
  GDP-beta-L-fucose + NADP(+) = GDP-4-dehydro-alpha-D-rhamnose + NADPH + H(+) [RHEA:18885]
